MapMan bin: Cell cycle organisation > cytokinesis > endoplasmic reticulum (ER) reorganisation > regulatory E3 ubiquitin protein ligase (LUNAPARK)
Species: Setaria viridis
Database: MapMan bin assignment (PLAZA 5.0)
Identifier: 13.4.5.3
Parent bin: Cell cycle organisation > cytokinesis > endoplasmic reticulum (ER) reorganisation

Genes assigned to this bin (5):
- LOC117841676 (uncharacterized LOC117841676)
- LOC117841688 (uncharacterized protein At2g24330)
- LOC117847534 (uncharacterized protein At2g24330)
- LOC117862870 (uncharacterized protein At2g24330)
- LOC117863253 (uncharacterized protein At2g24330)
